# Two-component system - Streptomyces cathayae
KEGG pathway scay02020
Organism: Streptomyces cathayae (Prokaryotes > Bacteria > Actinomycetota > Streptomyces)
The steps and any description are KEGG's general ones. This genome's genes are matched to them by orthology.
Only part of this genome's gene assignments is listed here.
Class: Environmental Information Processing > Signal transduction

Two-component signal transduction systems enable bacteria to sense, respond, and adapt to changes in their environment or in their intracellular state. Each two-component system consists of a sensor protein-histidine kinase (HK) and a response regulator (RR). In the prototypical two-component pathway, the sensor HK phosphorylates its own conserved His residue in response to a signal(s) in the environment. Subsequently, the phosphoryl group of HK is transferred onto a specific Asp residue on the RR. The activated RR can then effect changes in cellular physiology, often by regulating gene expression. Two-component pathways thus often enable cells to sense and respond to stimuli by inducing changes in transcription.

Interactions and regulation (reference wiring, genes placed by orthology)
  mtrB activates mtrA by phosphorylation.
  mtrA induces expression of dnaA.

Genes
  narH (PYS65_01630): nitrate reductase / nitrite oxidoreductase, beta subunit [K00371; EC 1.7.5.1, 1.7.99.-]
  narH (PYS65_01675): nitrate reductase / nitrite oxidoreductase, beta subunit [K00371; EC 1.7.5.1, 1.7.99.-]
  narI (PYS65_01620): nitrate reductase gamma subunit [K00374; EC 1.7.5.1, 1.7.99.-]
  narI (PYS65_01685): nitrate reductase gamma subunit [K00374; EC 1.7.5.1, 1.7.99.-]
  cydB (PYS65_18390): cytochrome bd ubiquinol oxidase subunit II [K00426; EC 7.1.1.7]
  PYS65_24950: thiolase family protein [K00626; EC 2.3.1.9]
  PYS65_30825: alkaline phosphatase D family protein [K01113; EC 3.1.3.1]
  PYS65_17510: cellulase family glycosylhydrolase [K01179; EC 3.2.1.4]
  pstS (PYS65_19350): phosphate ABC transporter substrate-binding protein PstS [K02040]
  cpaB (PYS65_13340): pilus assembly protein CpaB [K02279]
  dnaA (PYS65_18110): chromosomal replication initiator protein [K02313]
  whiG (PYS65_10415): RNA polymerase sigma factor FliA [K02405]
  uraH (PYS65_06985): 5-hydroxyisourate hydrolase [K07127; EC 3.5.2.17]
  mtrB (PYS65_21905): MtrAB system histidine kinase MtrB [K07654; EC 2.7.13.3]
  mtrA (PYS65_21900): two-component system, OmpR family, response regulator MtrA [K07670]
  PYS65_19135: histidine kinase [K07675; EC 2.7.13.3]
  PYS65_10135: ABC transporter ATP-binding protein [K09814; EC 7.6.2.-]
  PYS65_16390: Crp/Fnr family transcriptional regulator [K10914]
  PYS65_05995: lantibiotic dehydratase [K20483; EC 3.13.2.4]
